Carbapenem biosynthesis - Pseudobdellovibrio exovorus
KEGG pathway bex00332
Organism: Pseudobdellovibrio exovorus (Prokaryotes > Bacteria > Bdellovibrionota > Pseudobdellovibrio)
Projected from a reference pathway through KEGG orthologs, so not all of it need apply to this organism.
Only part of this genome's gene assignments is listed here.
Class: Metabolism > Biosynthesis of other secondary metabolites

Carbapenems are broad-spectrum beta-lactam antibiotics, which are often considered as the antibiotics of last resort. A naturally occurring carbapenem, thienamycin, was first discovered in Streptomyces cattleya. This diagram shows how a simple carbapenem, carbapenem-3-carboxylate, is synthesized from malonyl-CoA and pyrroline-5-carboxylate. For structurally complex carbapenems, such as thienamycin, olivanic acid, epi-thienamycin and carbapenems of the OA-6129 group, uncertainty remains about the mechanism and timing for the inversion of the C-5 carbapenam bridgehead, the desaturation of the C-2/C-3 bond and the attachment of the C-2 and C-6 side chains.

Reactions:
  L-Glutamate => L-Glutamyl 5-phosphate. ATP + L-Glutamate <=> ADP + L-Glutamyl 5-phosphate (R00239, EC 2.7.2.11). Catalysed by glutamate 5-kinase: A11Q_1589.
  L-Glutamyl 5-phosphate => L-Glutamate 5-semialdehyde. L-Glutamate 5-semialdehyde + Orthophosphate + NADP+ <=> L-Glutamyl 5-phosphate + NADPH + H+ (R03313, EC 1.2.1.41). Catalysed by glutamate-5-semialdehyde dehydrogenase: A11Q_1590.
